MapMan bin: Secondary metabolism > terpenoids > carotenoid biosynthesis > carotenes > zeta-carotene isomerase (Z-ISO)
Species: Miscanthus sinensis
Database: MapMan bin assignment (PLAZA 5.0)
Identifier: 9.1.6.1.3
Parent bin: Secondary metabolism > terpenoids > carotenoid biosynthesis > carotenes

Genes assigned to this bin (2):
- Misin15G108900
- Misin14G088400
